MapMan bin: Protein biosynthesis > organellar translation machinery > mitochondrial ribosome biogenesis > large ribosomal subunit proteome > component *(bL33m)
Species: Solanum tuberosum
Database: MapMan bin assignment (Mercator4 v7, UniTato)
Identifier: 17.6.1.2.29
Parent bin: Protein biosynthesis > organellar translation machinery > mitochondrial ribosome biogenesis > large ribosomal subunit proteome

Genes assigned to this bin (3):
- LOC102594603 (50S ribosomal protein L33-like)
- Soltu.DM.04G006980
- Sotub04g014430
